Pathway: Nicotinate and nicotinamide metabolism - Streptomyces cavourensis
KEGG pathway scav00760
Organism: Streptomyces cavourensis (Prokaryotes > Bacteria > Actinomycetota > Streptomyces)
Projected from a reference pathway through KEGG orthologs, so not all of it need apply to this organism.
Class: Metabolism > Metabolism of cofactors and vitamins

## NAD biosynthesis, aspartate => quinolinate => NAD (module M00115, complete in this genome)
1) L-Aspartate => Iminoaspartate. L-Aspartate + Oxygen <=> Iminoaspartate + Hydrogen peroxide (R00481, EC 1.4.3.16). Catalysed by L-aspartate oxidase: CVT27_13890.
2) Iminoaspartate => Quinolinate. Quinolinate + 2 H2O + Orthophosphate <=> Iminoaspartate + Glycerone phosphate (R04292, EC 2.5.1.72). Catalysed by quinolinate synthase: CVT27_07480.
3) Quinolinate => Nicotinate D-ribonucleotide. Nicotinate D-ribonucleotide + Diphosphate + CO2 <=> Quinolinate + 5-Phospho-alpha-D-ribose 1-diphosphate (R03348, EC 2.4.2.19). Catalysed by nicotinate-nucleotide pyrophosphorylase (carboxylating): CVT27_13885.
4) Nicotinate D-ribonucleotide <=> Deamino-NAD+. ATP + Nicotinate D-ribonucleotide <=> Diphosphate + Deamino-NAD+ (R03005, EC 2.7.7.1, 2.7.7.18). Catalysed by nicotinate-nucleotide adenylyltransferase: CVT27_09460; HTH-type transcriptional regulator, transcriptional repressor of NAD biosynthesis genes: CVT27_05480.
5) Deamino-NAD+ => NAD+. ATP + Deamino-NAD+ + L-Glutamine + H2O <=> AMP + Diphosphate + NAD+ + L-Glutamate (R00257, EC 6.3.5.1). Catalysed by NAD+ synthase (glutamine-hydrolysing): CVT27_07940.

## Further reactions
* Maleic acid <=> Fumarate (R01087, EC 5.2.1.1). Catalysed by maleate isomerase: CVT27_14820.
* Succinate semialdehyde => Succinate. Succinate semialdehyde + NAD+ + H2O <=> Succinate + NADH + H+ (R00713, EC 1.2.1.16). Catalysed by succinate-semialdehyde dehydrogenase / glutarate-semialdehyde dehydrogenase: CVT27_00665, gabD2 (CVT27_01120), gabD2 (CVT27_21165).
* Succinate semialdehyde => Succinate. Succinate semialdehyde + NADP+ + H2O <=> Succinate + NADPH + H+ (R00714, EC 1.2.1.16, 1.2.1.79). Catalysed by succinate-semialdehyde dehydrogenase / glutarate-semialdehyde dehydrogenase: CVT27_00665, gabD2.
* Nicotinate D-ribonucleotide <=> Nicotinate. Nicotinate D-ribonucleotide + Diphosphate + ADP + Orthophosphate <=> Nicotinate + 5-Phospho-alpha-D-ribose 1-diphosphate + ATP + H2O + H+ (R01724, EC 6.3.4.21). Catalysed by nicotinate phosphoribosyltransferase: CVT27_11140.
* Nicotinate D-ribonucleotide => Nicotinate D-ribonucleoside. Nicotinate D-ribonucleotide + H2O <=> Nicotinate D-ribonucleoside + Orthophosphate (R03346, EC 3.1.3.5). Catalysed by 5'-nucleotidase: CVT27_17930; 5'-nucleotidase: CVT27_10735.
* Nicotinate D-ribonucleoside <=> Nicotinate. Nicotinate D-ribonucleoside + Orthophosphate <=> Nicotinate + alpha-D-Ribose 1-phosphate + H+ (R02295, EC 2.4.2.1). Catalysed by purine-nucleoside phosphorylase: CVT27_21760.
* Deamino-NAD+ => Nicotinate D-ribonucleotide. Deamino-NAD+ + H2O <=> AMP + Nicotinate D-ribonucleotide (R03004, EC 3.6.1.22). Catalysed by NAD+ diphosphatase: CVT27_23055.
* Nicotinamide => Nicotinate. Nicotinamide + H2O <=> Nicotinate + Ammonia (R01268, EC 3.5.1.19). Catalysed by nicotinamidase/pyrazinamidase: CVT27_11145.
* NAD+ => Nicotinamide D-ribonucleotide. NAD+ + H2O <=> AMP + Nicotinamide D-ribonucleotide (R00103, EC 3.6.1.22). Catalysed by NAD+ diphosphatase: CVT27_23055.
* Nicotinamide D-ribonucleotide <=> NAD+. ATP + Nicotinamide D-ribonucleotide <=> Diphosphate + NAD+ (R00137, EC 2.7.7.1, 2.7.7.18). Catalysed by nicotinate-nucleotide adenylyltransferase: CVT27_09460; HTH-type transcriptional regulator, transcriptional repressor of NAD biosynthesis genes: CVT27_05480.
* NAD+ => NADP+. ATP + NAD+ <=> ADP + NADP+ (R00104, EC 2.7.1.23). Catalysed by NAD+ kinase: CVT27_05615.
* NAD+ => Nicotinamide. NAD+ + Histone N6-acetyl-L-lysine + H2O <=> Nicotinamide + Histone-L-lysine + O-Acetyl-ADP-ribose + H+ (R10633, EC 2.3.1.286). Catalysed by NAD-dependent protein deacetylase/lipoamidase: CVT27_28945.
* NAD+ => Nicotinamide. NAD+ + Protein N6-acetyl-L-lysine + H2O <=> Nicotinamide + Protein lysine + O-Acetyl-ADP-ribose + H+ (R10634, EC 2.3.1.286). Catalysed by NAD-dependent protein deacetylase/lipoamidase: CVT27_28945.
* Nicotinamide D-ribonucleotide => Nicotinate D-ribonucleotide. Nicotinamide D-ribonucleotide + H2O <=> Nicotinate D-ribonucleotide + Ammonia (R02322, EC 3.5.1.42). Catalysed by nicotinamide-nucleotide amidase: CVT27_26020.
* Nicotinamide D-ribonucleotide => Nicotinamide-beta-riboside. Nicotinamide D-ribonucleotide + H2O <=> Nicotinamide-beta-riboside + Orthophosphate (R02323, EC 3.1.3.5). Catalysed by 5'-nucleotidase: CVT27_17930; 5'-nucleotidase: CVT27_10735.
* Nicotinamide-beta-riboside <=> Nicotinamide. Nicotinamide-beta-riboside + Orthophosphate <=> Nicotinamide + alpha-D-Ribose 1-phosphate (R02294, EC 2.4.2.1). Catalysed by purine-nucleoside phosphorylase: CVT27_21760.
* Nicotinamide-beta-riboside => Nicotinamide D-ribonucleotide. ATP + Nicotinamide-beta-riboside <=> ADP + Nicotinamide D-ribonucleotide (R02324, EC 2.7.1.22). Catalysed by HTH-type transcriptional regulator, transcriptional repressor of NAD biosynthesis genes: CVT27_05480.

## Modules complete in this genome
* NAD biosynthesis, aspartate => quinolinate => NAD (M00115)
